Protein homeostasis > ubiquitin-proteasome system > ubiquitin-fold protein deconjugation > RUB deconjugation > COP9 signalosome complex > component CSN4
Oryza sativa Kitaake, MapMan bin assignment (PLAZA 5.0)

Identifier: 19.2.3.3.1.4
Parent bin: Protein homeostasis > ubiquitin-proteasome system > ubiquitin-fold protein deconjugation > RUB deconjugation > COP9 signalosome complex

Genes assigned to this bin (1):
- OsKitaake03g075000
